Organism: Mus musculus (translated from human by orthology)
Evidence: text mining, prediction, high-throughput screens or automatic expansion of pathway diagrams; not curated as such by hand

Text-mined or predicted regulation:
- Transcription factors without a cited paper, each regulates transcription of [this gene product]: Ctcf, E2f1, Esr1, Fos, Foxp1, Gata2, Gata3, Hnf4a, Runx1, Sox2, Stat1, Tfap2c, Tp53 [PAZAR, DoRothEA confidence D]; Egr1 [HOCOMOCO, PAZAR, DoRothEA confidence C]; Ep300 [ENCODE-distal]; Myc, Nr2f1, Znf143, Znf263 [ReMap, DoRothEA confidence D]

Target: Olfm1
Identifier: Q8R357